Dimethylallyl diphosphate biosynthesis in Methylomonas methanica MC09

Class: Isoprenoid biosynthesis. Proteins placed by automatic annotation (unreviewed entries).

Sub-pathway: dimethylallyl diphosphate from (2E)-4-hydroxy-3-methylbutenyl diphosphate
Step 1 of 1: 4-hydroxy-3-methylbut-2-enyl diphosphate reductase (EC 1.17.7.4). Genes: ispH (Metme_2653, F9ZYD4)
  isopentenyl diphosphate + 2 oxidized [2Fe-2S]-[ferredoxin] + H2O = (2E)-4-hydroxy-3-methylbut-2-enyl diphosphate + 2 reduced [2Fe-2S]-[ferredoxin] + 2 H(+) [RHEA:24488]
  dimethylallyl diphosphate + 2 oxidized [2Fe-2S]-[ferredoxin] + H2O = (2E)-4-hydroxy-3-methylbut-2-enyl diphosphate + 2 reduced [2Fe-2S]-[ferredoxin] + 2 H(+) [RHEA:24825]
